Transport reactions in Seriola lalandi dorsalis (part 5 of 19)
Subsystem of 1841481 (GEMsforTrophicLevels), a genome-scale metabolic model of Seriola lalandi dorsalis. It holds 3915 reactions and 743 genes.

reaction | equation | compartment | EC | gene rule | PMID
HMR_5555 | cysteine [cytosol] + homoserine [extracellular] <=> cysteine [extracellular] + homoserine [cytosol] | several | - | slc7a5 | 14770309, 14770310
HMR_5556 | cysteine [cytosol] + isoleucine [extracellular] <=> cysteine [extracellular] + isoleucine [cytosol] | several | - | slc7a5 | 14770309, 14770310
HMR_5707 | cysteine [extracellular] + glycine [cytosol] + Na+ [extracellular] => cysteine [cytosol] + glycine [extracellular] + Na+ [cytosol] | several | - | slc7a6 | 14770309, 14770310
HMR_5594 | cysteine [cytosol] + glycine [extracellular] + Na+ [extracellular] => cysteine [extracellular] + glycine [cytosol] + Na+ [cytosol] | several | - | slc7a6 or slc7a5 | 14770309, 14770310
HMR_5710 | cysteine [extracellular] + Na+ [extracellular] + serine [cytosol] => cysteine [cytosol] + Na+ [cytosol] + serine [extracellular] | several | - | slc7a6 or slc1a4 or slc1a5 | 14770309, 14770310
HMR_5624 | cysteine [cytosol] + glutamine [extracellular] + Na+ [extracellular] => cysteine [extracellular] + glutamine [cytosol] + Na+ [cytosol] | several | - | slc7a6 or slc1a5 | 14770309, 14770310
HMR_5711 | cysteine [extracellular] + methionine [cytosol] + Na+ [extracellular] => cysteine [cytosol] + methionine [extracellular] + Na+ [cytosol] | several | - | slc7a6 | 14770309, 14770310
HMR_5639 | cysteine [cytosol] + Na+ [extracellular] + serine [extracellular] => cysteine [extracellular] + Na+ [cytosol] + serine [cytosol] | several | - | slc7a6 or slc1a4 or slc1a5 | 14770309, 14770310
HMR_5712 | cysteine [extracellular] + Na+ [extracellular] + tryptophan [cytosol] => cysteine [cytosol] + Na+ [cytosol] + tryptophan [extracellular] | several | - | slc7a6 | 14770309, 14770310
HMR_5654 | cysteine [cytosol] + methionine [extracellular] + Na+ [extracellular] => cysteine [extracellular] + methionine [cytosol] + Na+ [cytosol] | several | - | slc7a6 or slc7a5 | 14770309, 14770310
HMR_5713 | cysteine [extracellular] + Na+ [extracellular] + phenylalanine [cytosol] => cysteine [cytosol] + Na+ [cytosol] + phenylalanine [extracellular] | several | - | slc7a6 | 14770309, 14770310
HMR_5669 | cysteine [cytosol] + Na+ [extracellular] + tryptophan [extracellular] => cysteine [extracellular] + Na+ [cytosol] + tryptophan [cytosol] | several | - | slc7a6 or slc7a5 | 14770309, 14770310
HMR_5714 | cysteine [extracellular] + Na+ [extracellular] + tyrosine [cytosol] => cysteine [cytosol] + Na+ [cytosol] + tyrosine [extracellular] | several | - | slc7a6 | 14770309, 14770310
HMR_5684 | cysteine [cytosol] + Na+ [extracellular] + phenylalanine [extracellular] => cysteine [extracellular] + Na+ [cytosol] + phenylalanine [cytosol] | several | - | slc7a6 | 14770309, 14770310
HMR_5715 | cysteine [extracellular] + leucine [cytosol] + Na+ [extracellular] => cysteine [cytosol] + leucine [extracellular] + Na+ [cytosol] | several | - | slc7a6 | 14770309, 14770310
HMR_5699 | cysteine [cytosol] + Na+ [extracellular] + tyrosine [extracellular] => cysteine [extracellular] + Na+ [cytosol] + tyrosine [cytosol] | several | - | slc7a6 | 14770309, 14770310
HMR_5716 | cysteine [extracellular] + Na+ [extracellular] + proline [cytosol] => cysteine [cytosol] + Na+ [cytosol] + proline [extracellular] | several | - | slc7a6 | 14770309, 14770310
HMR_5730 | cysteine [cytosol] + leucine [extracellular] + Na+ [extracellular] => cysteine [extracellular] + leucine [cytosol] + Na+ [cytosol] | several | - | slc7a6 | 14770309, 14770310
HMR_5718 | cysteine [extracellular] + Na+ [extracellular] + valine [cytosol] => cysteine [cytosol] + Na+ [cytosol] + valine [extracellular] | several | - | slc7a6 | 14770309, 14770310
HMR_5745 | cysteine [cytosol] + Na+ [extracellular] + proline [extracellular] => cysteine [extracellular] + Na+ [cytosol] + proline [cytosol] | several | - | slc7a6 | 14770309, 14770310
HMR_5719 | cysteine [extracellular] + Na+ [extracellular] + threonine [cytosol] => cysteine [cytosol] + Na+ [cytosol] + threonine [extracellular] | several | - | slc7a11 or slc7a6 or slc1a4 or slc1a5 or slc7a2 | 14770309, 14770310
HMR_5775 | cysteine [cytosol] + Na+ [extracellular] + valine [extracellular] => cysteine [extracellular] + Na+ [cytosol] + valine [cytosol] | several | - | slc7a6 | 14770309, 14770310
HMR_5720 | cysteine [extracellular] + homoserine [cytosol] + Na+ [extracellular] => cysteine [cytosol] + homoserine [extracellular] + Na+ [cytosol] | several | - | slc7a6 | 14770309, 14770310
HMR_5790 | cysteine [cytosol] + Na+ [extracellular] + threonine [extracellular] => cysteine [extracellular] + Na+ [cytosol] + threonine [cytosol] | several | - | slc7a6 or slc1a4 or slc1a5 | 14770309, 14770310
HMR_5721 | cysteine [extracellular] + isoleucine [cytosol] + Na+ [extracellular] => cysteine [cytosol] + isoleucine [extracellular] + Na+ [cytosol] | several | - | slc7a6 | 14770309, 14770310
HMR_5805 | cysteine [cytosol] + homoserine [extracellular] + Na+ [extracellular] => cysteine [extracellular] + homoserine [cytosol] + Na+ [cytosol] | several | - | slc7a6 | 14770309, 14770310
HMR_5867 | cysteine [extracellular] + lysine [cytosol] + Na+ [extracellular] => cysteine [cytosol] + lysine [extracellular] + Na+ [cytosol] | several | - | slc7a6 | 14770309, 14770310
HMR_5820 | cysteine [cytosol] + isoleucine [extracellular] + Na+ [extracellular] => cysteine [extracellular] + isoleucine [cytosol] + Na+ [cytosol] | several | - | slc7a6 | 14770309, 14770310
HMR_5869 | cysteine [extracellular] + Na+ [extracellular] + ornithine [cytosol] => cysteine [cytosol] + Na+ [cytosol] + ornithine [extracellular] | several | - | slc7a6 | 14770309, 14770310
HMR_5915 | cysteine [cytosol] + lysine [extracellular] => cysteine [extracellular] + lysine [cytosol] | several | - | slc7a9 and slc7a6 and slc3a1 | 14770309, 14770310
HMR_5870 | cysteine [extracellular] + histidine [cytosol] + Na+ [extracellular] => cysteine [cytosol] + histidine [extracellular] + Na+ [cytosol] | several | - | slc7a6 | 14770309, 14770310
HMR_5947 | cysteine [cytosol] + ornithine [extracellular] => cysteine [extracellular] + ornithine [cytosol] | several | - | slc7a9 and slc7a6 and slc3a1 | 14770309, 14770310
HMR_6377 | cysteine [extracellular] + Na+ [extracellular] => cysteine [cytosol] + Na+ [cytosol] | several | - | LOC111673348 or LOC111673330 or ENSSLDG00000008049 or slc6a15 or slc1a4 or slc1a5 or slc38a4 | 12845534, 10823827, 11452978, 15632147
HMR_5963 | cysteine [cytosol] + histidine [extracellular] => cysteine [extracellular] + histidine [cytosol] | several | - | slc7a9 and slc7a6 and slc3a1 | 14770309, 14770310
HMR_9599 | chloride [extracellular] + cysteine [extracellular] + 2 Na+ [extracellular] => chloride [cytosol] + cysteine [cytosol] + 2 Na+ [cytosol] | several | - | slc6a9 | -
HMR_5121 | cysteine [cytosol] => cysteine [mitochondria] | several | - | - | 911815, 12930836, 16288981
Transport of L-Cysteine with Symport of Sodium And Antiport of Proton by Snat5 Transporter | cysteine [extracellular] + H+ [cytosol] + Na+ [extracellular] <=> cysteine [cytosol] + H+ [extracellular] + Na+ [cytosol] | several | - | slc38a5a | 12845534, 18195088
Cysteine Transport by B0At3 | chloride [extracellular] + cysteine [extracellular] + Na+ [extracellular] => chloride [cytosol] + cysteine [cytosol] + Na+ [cytosol] | several | - | (slc6a18 or LOC111668803) and cltrn | -
HMR_5840 | glutamine [extracellular] + histidine [cytosol] + Na+ [extracellular] => glutamine [cytosol] + histidine [extracellular] + Na+ [cytosol] | several | - | slc7a6 | 14770309, 14770310
HMR_5724 | glutamine [cytosol] + leucine [extracellular] + Na+ [extracellular] => glutamine [extracellular] + leucine [cytosol] + Na+ [cytosol] | several | - | slc7a6 | 14770309, 14770310
HMR_5625 | glutamine [extracellular] + leucine [cytosol] + Na+ [extracellular] => glutamine [cytosol] + leucine [extracellular] + Na+ [cytosol] | several | - | slc7a6 or slc7a5 | 14770309, 14770310
HMR_5739 | glutamine [cytosol] + Na+ [extracellular] + proline [extracellular] => glutamine [extracellular] + Na+ [cytosol] + proline [cytosol] | several | - | slc7a6 | 14770309, 14770310
HMR_5626 | glutamine [extracellular] + Na+ [extracellular] + proline [cytosol] => glutamine [cytosol] + Na+ [cytosol] + proline [extracellular] | several | - | slc7a6 or slc7a5 | 14770309, 14770310
HMR_5769 | glutamine [cytosol] + Na+ [extracellular] + valine [extracellular] => glutamine [extracellular] + Na+ [cytosol] + valine [cytosol] | several | - | slc7a6 | 14770309, 14770310
HMR_5628 | glutamine [extracellular] + Na+ [extracellular] + valine [cytosol] => glutamine [cytosol] + Na+ [cytosol] + valine [extracellular] | several | - | slc7a6 or slc7a5 | 14770309, 14770310
HMR_5784 | glutamine [cytosol] + Na+ [extracellular] + threonine [extracellular] => glutamine [extracellular] + Na+ [cytosol] + threonine [cytosol] | several | - | slc7a6 or slc1a5 | 14770309, 14770310
HMR_5629 | glutamine [extracellular] + Na+ [extracellular] + threonine [cytosol] => glutamine [cytosol] + Na+ [cytosol] + threonine [extracellular] | several | - | slc7a6 or slc1a5 | 14770309, 14770310
HMR_5799 | glutamine [cytosol] + homoserine [extracellular] + Na+ [extracellular] => glutamine [extracellular] + homoserine [cytosol] + Na+ [cytosol] | several | - | slc7a6 | 14770309, 14770310
HMR_5630 | glutamine [extracellular] + homoserine [cytosol] + Na+ [extracellular] => glutamine [cytosol] + homoserine [extracellular] + Na+ [cytosol] | several | - | slc7a6 or slc7a5 | 14770309, 14770310
HMR_5814 | glutamine [cytosol] + isoleucine [extracellular] + Na+ [extracellular] => glutamine [extracellular] + isoleucine [cytosol] + Na+ [cytosol] | several | - | slc7a6 | 14770309, 14770310
HMR_5631 | glutamine [extracellular] + isoleucine [cytosol] + Na+ [extracellular] => glutamine [cytosol] + isoleucine [extracellular] + Na+ [cytosol] | several | - | slc7a6 or slc7a5 | 14770309, 14770310
HMR_5909 | glutamine [cytosol] + lysine [extracellular] => glutamine [extracellular] + lysine [cytosol] | several | - | slc7a9 and slc7a6 and slc3a1 | 14770309, 14770310
HMR_5837 | glutamine [extracellular] + lysine [cytosol] + Na+ [extracellular] => glutamine [cytosol] + lysine [extracellular] + Na+ [cytosol] | several | - | slc7a6 | 14770309, 14770310
HMR_5941 | glutamine [cytosol] + ornithine [extracellular] => glutamine [extracellular] + ornithine [cytosol] | several | - | slc7a9 and slc7a6 and slc3a1 | 14770309, 14770310
HMR_5839 | glutamine [extracellular] + Na+ [extracellular] + ornithine [cytosol] => glutamine [cytosol] + Na+ [cytosol] + ornithine [extracellular] | several | - | slc7a6 | 14770309, 14770310
HMR_5957 | glutamine [cytosol] + histidine [extracellular] => glutamine [extracellular] + histidine [cytosol] | several | - | slc7a9 and slc7a6 and slc3a1 | 14770309, 14770310
HMR_6380 | glutamine [extracellular] + H+ [cytosol] + Na+ [extracellular] => glutamine [cytosol] + H+ [extracellular] + Na+ [cytosol] | several | - | slc38a2 or slc38a4 or slc38a5a | 12845534
HMR_7643 | D-alanine [cytosol] + glutamine [extracellular] <=> D-alanine [extracellular] + glutamine [cytosol] | several | - | (slc7a10a or slc7a10b) and (LOC111649012 or slc3a2a) | -
HMR_7644 | D-alanine [cytosol] + glycine [extracellular] <=> D-alanine [extracellular] + glycine [cytosol] | several | - | (slc7a10a or slc7a10b) and (LOC111649012 or slc3a2a) | -
HMR_7645 | D-alanine [extracellular] + H+ [extracellular] => D-alanine [cytosol] + H+ [cytosol] | several | - | slc36a1 | -
HMR_7646 | D-alanine [cytosol] => D-alanine [peroxisome] | several | - | slc36a1 | -
HMR_8688 | D-alanine [cytosol] + H+ [cytosol] <=> D-alanine [lysosome] + H+ [lysosome] | several | - | slc36a1 | -
HMR_9190 | D-alanine [extracellular] => D-alanine [cytosol] | several | - | (slc7a10a or slc7a10b) and (LOC111649012 or slc3a2a) | -
HMR_5632 | glycine [cytosol] + Na+ [extracellular] + serine [extracellular] => glycine [extracellular] + Na+ [cytosol] + serine [cytosol] | several | - | slc7a6 or slc7a5 | 14770309, 14770310
HMR_5589 | glycine [extracellular] + Na+ [extracellular] + serine [cytosol] => glycine [cytosol] + Na+ [cytosol] + serine [extracellular] | several | - | slc7a6 or slc7a5 | 14770309, 14770310
HMR_5647 | glycine [cytosol] + methionine [extracellular] + Na+ [extracellular] => glycine [extracellular] + methionine [cytosol] + Na+ [cytosol] | several | - | slc7a6 or slc7a5 | 14770309, 14770310
HMR_5590 | glycine [extracellular] + methionine [cytosol] + Na+ [extracellular] => glycine [cytosol] + methionine [extracellular] + Na+ [cytosol] | several | - | slc7a6 or slc7a5 | 14770309, 14770310
HMR_5662 | glycine [cytosol] + Na+ [extracellular] + tryptophan [extracellular] => glycine [extracellular] + Na+ [cytosol] + tryptophan [cytosol] | several | - | slc7a6 or slc7a5 | 14770309, 14770310
HMR_5591 | glycine [extracellular] + Na+ [extracellular] + tryptophan [cytosol] => glycine [cytosol] + Na+ [cytosol] + tryptophan [extracellular] | several | - | slc7a6 or slc7a5 | 14770309, 14770310
HMR_5677 | glycine [cytosol] + Na+ [extracellular] + phenylalanine [extracellular] => glycine [extracellular] + Na+ [cytosol] + phenylalanine [cytosol] | several | - | slc7a6 | 14770309, 14770310
HMR_5592 | glycine [extracellular] + Na+ [extracellular] + phenylalanine [cytosol] => glycine [cytosol] + Na+ [cytosol] + phenylalanine [extracellular] | several | - | slc7a6 or slc7a5 | 14770309, 14770310
HMR_5692 | glycine [cytosol] + Na+ [extracellular] + tyrosine [extracellular] => glycine [extracellular] + Na+ [cytosol] + tyrosine [cytosol] | several | - | slc7a6 | 14770309, 14770310
HMR_5593 | glycine [extracellular] + Na+ [extracellular] + tyrosine [cytosol] => glycine [cytosol] + Na+ [cytosol] + tyrosine [extracellular] | several | - | slc7a6 or slc7a5 | 14770309, 14770310
HMR_5722 | glycine [cytosol] + leucine [extracellular] + Na+ [extracellular] => glycine [extracellular] + leucine [cytosol] + Na+ [cytosol] | several | - | slc7a6 | 14770309, 14770310
HMR_5595 | glycine [extracellular] + leucine [cytosol] + Na+ [extracellular] => glycine [cytosol] + leucine [extracellular] + Na+ [cytosol] | several | - | slc7a6 or slc7a5 | 14770309, 14770310
HMR_5737 | glycine [cytosol] + Na+ [extracellular] + proline [extracellular] => glycine [extracellular] + Na+ [cytosol] + proline [cytosol] | several | - | slc7a6 | 14770309, 14770310
HMR_5596 | glycine [extracellular] + Na+ [extracellular] + proline [cytosol] => glycine [cytosol] + Na+ [cytosol] + proline [extracellular] | several | - | slc7a6 or slc7a5 | 14770309, 14770310
HMR_5767 | glycine [cytosol] + Na+ [extracellular] + valine [extracellular] => glycine [extracellular] + Na+ [cytosol] + valine [cytosol] | several | - | slc7a6 | 14770309, 14770310
HMR_5598 | glycine [extracellular] + Na+ [extracellular] + valine [cytosol] => glycine [cytosol] + Na+ [cytosol] + valine [extracellular] | several | - | slc7a6 or slc7a5 | 14770309, 14770310
HMR_5782 | glycine [cytosol] + Na+ [extracellular] + threonine [extracellular] => glycine [extracellular] + Na+ [cytosol] + threonine [cytosol] | several | - | slc7a6 | 14770309, 14770310
HMR_5599 | glycine [extracellular] + Na+ [extracellular] + threonine [cytosol] => glycine [cytosol] + Na+ [cytosol] + threonine [extracellular] | several | - | slc7a6 or slc7a5 | 14770309, 14770310
HMR_5797 | glycine [cytosol] + homoserine [extracellular] + Na+ [extracellular] => glycine [extracellular] + homoserine [cytosol] + Na+ [cytosol] | several | - | slc7a6 | 14770309, 14770310
HMR_5600 | glycine [extracellular] + homoserine [cytosol] + Na+ [extracellular] => glycine [cytosol] + homoserine [extracellular] + Na+ [cytosol] | several | - | slc7a6 or slc7a5 | 14770309, 14770310
HMR_5812 | glycine [cytosol] + isoleucine [extracellular] + Na+ [extracellular] => glycine [extracellular] + isoleucine [cytosol] + Na+ [cytosol] | several | - | slc7a6 | 14770309, 14770310
HMR_5601 | glycine [extracellular] + isoleucine [cytosol] + Na+ [extracellular] => glycine [cytosol] + isoleucine [extracellular] + Na+ [cytosol] | several | - | slc7a6 or slc7a5 | 14770309, 14770310
HMR_5907 | glycine [cytosol] + lysine [extracellular] => glycine [extracellular] + lysine [cytosol] | several | - | slc7a9 and slc7a6 and slc3a1 | 14770309, 14770310
HMR_5827 | glycine [extracellular] + lysine [cytosol] + Na+ [extracellular] => glycine [cytosol] + lysine [extracellular] + Na+ [cytosol] | several | - | slc7a6 | 14770309, 14770310
HMR_5939 | glycine [cytosol] + ornithine [extracellular] => glycine [extracellular] + ornithine [cytosol] | several | - | slc7a9 and slc7a6 and slc3a1 | 14770309, 14770310
HMR_5829 | glycine [extracellular] + Na+ [extracellular] + ornithine [cytosol] => glycine [cytosol] + Na+ [cytosol] + ornithine [extracellular] | several | - | slc7a6 | 14770309, 14770310
HMR_5955 | glycine [cytosol] + histidine [extracellular] => glycine [extracellular] + histidine [cytosol] | several | - | slc7a9 and slc7a6 and slc3a1 | 14770309, 14770310
HMR_6371 | glycine [extracellular] + H+ [extracellular] => glycine [cytosol] + H+ [cytosol] | several | - | slc38a5b or LOC111661571 or slc36a1 | 12748860
HMR_7737 | ATP [cytosol] + 3 glycine [cytosol] + H2O [cytosol] => ADP [cytosol] + 3 glycine [extracellular] + H+ [cytosol] + Pi [cytosol] | several | - | slc32a1 or LOC111670603 | -
HMR_8734 | D-serine [cytosol] + glycine [extracellular] <=> D-serine [extracellular] + glycine [cytosol] | several | - | (slc7a10a or slc7a10b) and (LOC111649012 or slc3a2a) | -
HMR_8733 | D-serine [cytosol] + glutamine [extracellular] <=> D-serine [extracellular] + glutamine [cytosol] | several | - | (slc7a10a or slc7a10b) and (LOC111649012 or slc3a2a) | -
HMR 9191 | D-serine [extracellular] => D-serine [cytosol] | several | - | (slc7a10a or slc7a10b) and (LOC111649012 or slc3a2a) | -
HMR_5101 | glutamine [cytosol] + H+ [inner mitochondria] => glutamine [mitochondria] + H+ [mitochondria] | several | - | - | 11004451, 2015813
HMR_5102 | glutamine [mitochondria] + H+ [inner mitochondria] => glutamine [cytosol] + H+ [mitochondria] | several | - | - | -
L-Glutamine Transport via Electroneutral Transporter | glutamine [cytosol] => glutamine [mitochondria] | several | - | - | -
HMR_5124 | glycine [cytosol] <=> glycine [mitochondria] | several | - | LOC111659748 or slc25a38a | 27476175
HMR_3848 | glycine [cytosol] <=> glycine [peroxisome] | several | - | - | -
Transport of Glycine   via Proton Symport, Reversible, Lysosomal | glycine [lysosome] + H+ [lysosome] <=> glycine [cytosol] + H+ [cytosol] | several | 2.7.1.31 | slc36a1 | 11390972, 11959859
Secretion of Glycine  via Secretory Vesicle (ATP Driven) | ATP [cytosol] + glycine [cytosol] + H2O [cytosol] => ADP [cytosol] + glycine [extracellular] + H+ [cytosol] + Pi [cytosol] | several | - | slc32a1 or LOC111670603 | 12750892, 15383652
HMR_9606 | glycine [extracellular] + H+ [cytosol] + Na+ [extracellular] => glycine [cytosol] + H+ [extracellular] + Na+ [cytosol] | several | - | slc38a5a | -
Hydrolysis of Glycylycine for Uptake | H2O + Glycyl-Glycine <=> 2 glycine | cytosol | - | cndp2 | 6993048, 4919261, 20178671, 12473676
Hydrolysis of Glycylsarcosine for Uptake | H2O + Glycylsarcosine <=> glycine + sarcosine | cytosol | - | tpp1 | 6746633, 4778946, 7171621, 3293467
Hydrolysis of Glycylproline | H2O + L-Prolinylglycine <=> glycine + proline | cytosol | - | pepd | 15552267
Hydrolysis of Leucylglycine | H2O + Leucyl-Glycine <=> glycine + leucine | cytosol | 3.4.11.1 | - | -
Hydrolysis of Glycylleucine | H2O + Glycylleucine <=> glycine + leucine | cytosol | 3.4.11.2 | cndp2 or dpep1 | 4074331, 964683
Hydrolysis of Prolylglycine | H2O + Glycylproline <=> glycine + proline | cytosol | 3.4.13.18 | pepd | 14580160, 2317925, 18340504
HMR_5087 | proline [cytosol] => proline [extracellular] | several | - | slc7a8b or slc43a1a or slc7a7 or slc7a8a or LOC111672112 or LOC111653145 or ENSSLDG00000010038 or slc7a5 or slc7a1a or slc43a2b or slc43a1b or slc7a2 or slc36a1 or LOC111671280 | 12930836, 16288981, 911815, 10049700, 10574970, 11389679, 11557028, 11564694, 12824232, 14574404
HMR_5322 | Na+ [extracellular] + proline [extracellular] => Na+ [cytosol] + proline [cytosol] | several | - | slc6a15 or slc6a20 or slc38a2 or slc38a4 | 12845534, 10823827, 11452978, 15632147
HMR_5506 | proline [cytosol] + serine [extracellular] <=> proline [extracellular] + serine [cytosol] | several | - | slc7a5 | 14770309, 14770310
HMR_5517 | methionine [cytosol] + proline [extracellular] <=> methionine [extracellular] + proline [cytosol] | several | - | slc7a5 | 14770309, 14770310
HMR_5324 | methionine [extracellular] + Na+ [extracellular] => methionine [cytosol] + Na+ [cytosol] | several | - | LOC111671458 or LOC111673348 or LOC111673330 or ENSSLDG00000008049 or slc22a4 or slc6a15 or LOC111672902 or slc38a2 or oatx or slc38a4 | 12845534
HMR_5073 | methionine [cytosol] => methionine [extracellular] | several | - | ((slc7a8b or slc7a8a) and (LOC111649012 or slc3a2a)) or slc43a1a or slc7a7 or LOC111672112 or LOC111653145 or ENSSLDG00000010038 or slc7a5 or slc7a1a or slc43a2b or slc43a1b or slc7a2 or slc36a1 or LOC111671280 | 12930836, 16288981, 911815, 10049700, 10574970, 11389679, 11557028, 11564694, 12824232, 14574404
HMR_5500 | methionine [cytosol] + serine [extracellular] <=> methionine [extracellular] + serine [cytosol] | several | - | slc7a5 | 14770309, 14770310
HMR_5512 | methionine [cytosol] + tryptophan [extracellular] <=> methionine [extracellular] + tryptophan [cytosol] | several | - | slc7a5 | 14770309, 14770310
HMR_5513 | methionine [cytosol] + phenylalanine [extracellular] <=> methionine [extracellular] + phenylalanine [cytosol] | several | - | slc7a5 | 14770309, 14770310
HMR_5514 | methionine [cytosol] + tyrosine [extracellular] <=> methionine [extracellular] + tyrosine [cytosol] | several | - | slc7a5 | 14770309, 14770310
HMR_5516 | leucine [cytosol] + methionine [extracellular] <=> leucine [extracellular] + methionine [cytosol] | several | - | (LOC111649012 or slc3a2a) and slc7a5 | 14770309, 14770310
HMR_5505 | leucine [cytosol] + serine [extracellular] <=> leucine [extracellular] + serine [cytosol] | several | - | slc7a5 | 14770309, 14770310
HMR_5526 | leucine [cytosol] + tryptophan [extracellular] <=> leucine [extracellular] + tryptophan [cytosol] | several | - | slc7a5 | 14770309, 14770310
HMR_5535 | leucine [cytosol] + phenylalanine [extracellular] <=> leucine [extracellular] + phenylalanine [cytosol] | several | - | LOC111659723 or ENSSLDG00000002888 or ENSSLDG00000008352 or slc7a5 or LOC111665601 | 14770309, 14770310
HMR_5543 | leucine [cytosol] + tyrosine [extracellular] <=> leucine [extracellular] + tyrosine [cytosol] | several | - | slc7a5 | 14770309, 14770310
HMR_5557 | leucine [cytosol] + proline [extracellular] <=> leucine [extracellular] + proline [cytosol] | several | - | slc7a5 | 14770309, 14770310
HMR_5559 | leucine [cytosol] + valine [extracellular] <=> leucine [extracellular] + valine [cytosol] | several | - | slc7a5 | 14770309, 14770310
HMR_5560 | leucine [cytosol] + threonine [extracellular] <=> leucine [extracellular] + threonine [cytosol] | several | - | slc7a5 | 14770309, 14770310
HMR_5561 | homoserine [cytosol] + leucine [extracellular] <=> homoserine [extracellular] + leucine [cytosol] | several | - | slc7a5 | 14770309, 14770310
HMR_5441 | homoserine [cytosol] <=> homoserine [extracellular] | several | - | slc43a1a or ENSSLDG00000010038 or slc43a1b | 12930836, 16288981, 911815, 10049700, 10574970, 11389679, 11557028, 11564694, 12824232, 14574404
HMR_5510 | homoserine [cytosol] + serine [extracellular] <=> homoserine [extracellular] + serine [cytosol] | several | - | slc7a5 | 14770309, 14770310
HMR_5521 | homoserine [cytosol] + methionine [extracellular] <=> homoserine [extracellular] + methionine [cytosol] | several | - | slc7a5 | 14770309, 14770310
HMR_5531 | homoserine [cytosol] + tryptophan [extracellular] <=> homoserine [extracellular] + tryptophan [cytosol] | several | - | LOC111659723 or ENSSLDG00000002888 or ENSSLDG00000008352 or slc7a5 or LOC111665601 | 14770309, 14770310
HMR_5540 | homoserine [cytosol] + phenylalanine [extracellular] <=> homoserine [extracellular] + phenylalanine [cytosol] | several | - | LOC111659723 or ENSSLDG00000002888 or ENSSLDG00000008352 or slc7a5 or LOC111665601 | 14770309, 14770310
HMR_5548 | homoserine [cytosol] + tyrosine [extracellular] <=> homoserine [extracellular] + tyrosine [cytosol] | several | - | slc7a5 | 14770309, 14770310
HMR_5566 | homoserine [cytosol] + proline [extracellular] <=> homoserine [extracellular] + proline [cytosol] | several | - | slc7a5 | 14770309, 14770310
HMR_5573 | homoserine [cytosol] + valine [extracellular] <=> homoserine [extracellular] + valine [cytosol] | several | - | slc7a5 | 14770309, 14770310
HMR_5575 | homoserine [cytosol] + threonine [extracellular] <=> homoserine [extracellular] + threonine [cytosol] | several | - | slc7a5 | 14770309, 14770310
HMR_5577 | homoserine [cytosol] + isoleucine [extracellular] <=> homoserine [extracellular] + isoleucine [cytosol] | several | - | slc7a5 | 14770309, 14770310
HMR_5800 | homoserine [extracellular] + Na+ [extracellular] + serine [cytosol] => homoserine [cytosol] + Na+ [cytosol] + serine [extracellular] | several | - | slc7a6 | 14770309, 14770310
HMR_5645 | homoserine [cytosol] + Na+ [extracellular] + serine [extracellular] => homoserine [extracellular] + Na+ [cytosol] + serine [cytosol] | several | - | slc7a6 or slc7a5 | 14770309, 14770310
HMR_5801 | homoserine [extracellular] + methionine [cytosol] + Na+ [extracellular] => homoserine [cytosol] + methionine [extracellular] + Na+ [cytosol] | several | - | slc7a6 | 14770309, 14770310
HMR_5660 | homoserine [cytosol] + methionine [extracellular] + Na+ [extracellular] => homoserine [extracellular] + methionine [cytosol] + Na+ [cytosol] | several | - | slc7a6 or slc7a5 | 14770309, 14770310
HMR_5802 | homoserine [extracellular] + Na+ [extracellular] + tryptophan [cytosol] => homoserine [cytosol] + Na+ [cytosol] + tryptophan [extracellular] | several | - | slc7a6 | 14770309, 14770310
HMR_5675 | homoserine [cytosol] + Na+ [extracellular] + tryptophan [extracellular] => homoserine [extracellular] + Na+ [cytosol] + tryptophan [cytosol] | several | - | slc7a6 or slc7a5 | 14770309, 14770310
HMR_5803 | homoserine [extracellular] + Na+ [extracellular] + phenylalanine [cytosol] => homoserine [cytosol] + Na+ [cytosol] + phenylalanine [extracellular] | several | - | slc7a6 | 14770309, 14770310
HMR_5690 | homoserine [cytosol] + Na+ [extracellular] + phenylalanine [extracellular] => homoserine [extracellular] + Na+ [cytosol] + phenylalanine [cytosol] | several | - | slc7a6 | 14770309, 14770310
HMR_5804 | homoserine [extracellular] + Na+ [extracellular] + tyrosine [cytosol] => homoserine [cytosol] + Na+ [cytosol] + tyrosine [extracellular] | several | - | slc7a6 | 14770309, 14770310
HMR_5705 | homoserine [cytosol] + Na+ [extracellular] + tyrosine [extracellular] => homoserine [extracellular] + Na+ [cytosol] + tyrosine [cytosol] | several | - | slc7a6 | 14770309, 14770310
HMR_5806 | homoserine [extracellular] + leucine [cytosol] + Na+ [extracellular] => homoserine [cytosol] + leucine [extracellular] + Na+ [cytosol] | several | - | slc7a6 | 14770309, 14770310
HMR_5735 | homoserine [cytosol] + leucine [extracellular] + Na+ [extracellular] => homoserine [extracellular] + leucine [cytosol] + Na+ [cytosol] | several | - | slc7a6 | 14770309, 14770310
HMR_5807 | homoserine [extracellular] + Na+ [extracellular] + proline [cytosol] => homoserine [cytosol] + Na+ [cytosol] + proline [extracellular] | several | - | slc7a6 | 14770309, 14770310
HMR_5750 | homoserine [cytosol] + Na+ [extracellular] + proline [extracellular] => homoserine [extracellular] + Na+ [cytosol] + proline [cytosol] | several | - | slc7a6 | 14770309, 14770310
HMR_5809 | homoserine [extracellular] + Na+ [extracellular] + valine [cytosol] => homoserine [cytosol] + Na+ [cytosol] + valine [extracellular] | several | - | slc7a6 | 14770309, 14770310
HMR_5780 | homoserine [cytosol] + Na+ [extracellular] + valine [extracellular] => homoserine [extracellular] + Na+ [cytosol] + valine [cytosol] | several | - | slc7a6 | 14770309, 14770310
HMR_5810 | homoserine [extracellular] + Na+ [extracellular] + threonine [cytosol] => homoserine [cytosol] + Na+ [cytosol] + threonine [extracellular] | several | - | slc7a6 | 14770309, 14770310
HMR_5795 | homoserine [cytosol] + Na+ [extracellular] + threonine [extracellular] => homoserine [extracellular] + Na+ [cytosol] + threonine [cytosol] | several | - | slc7a6 | 14770309, 14770310
HMR_5811 | homoserine [extracellular] + isoleucine [cytosol] + Na+ [extracellular] => homoserine [cytosol] + isoleucine [extracellular] + Na+ [cytosol] | several | - | slc7a6 | 14770309, 14770310
HMR_5826 | homoserine [cytosol] + isoleucine [extracellular] + Na+ [extracellular] => homoserine [extracellular] + isoleucine [cytosol] + Na+ [cytosol] | several | - | slc7a6 | 14770309, 14770310
HMR_5897 | homoserine [extracellular] + lysine [cytosol] + Na+ [extracellular] => homoserine [cytosol] + lysine [extracellular] + Na+ [cytosol] | several | - | slc7a6 | 14770309, 14770310
HMR_5921 | homoserine [cytosol] + lysine [extracellular] => homoserine [extracellular] + lysine [cytosol] | several | - | slc7a9 and slc7a6 and slc3a1 | 14770309, 14770310
HMR_5899 | homoserine [extracellular] + Na+ [extracellular] + ornithine [cytosol] => homoserine [cytosol] + Na+ [cytosol] + ornithine [extracellular] | several | - | slc7a6 | 14770309, 14770310
HMR_5953 | homoserine [cytosol] + ornithine [extracellular] => homoserine [extracellular] + ornithine [cytosol] | several | - | slc7a9 and slc7a6 and slc3a1 | 14770309, 14770310
HMR_5900 | histidine [cytosol] + homoserine [extracellular] + Na+ [extracellular] => histidine [extracellular] + homoserine [cytosol] + Na+ [cytosol] | several | - | slc7a6 | 14770309, 14770310
HMR_5958 | histidine [extracellular] + serine [cytosol] => histidine [cytosol] + serine [extracellular] | several | - | slc7a9 and slc7a6 and slc3a1 | 14770309, 14770310
HMR_5845 | histidine [cytosol] + Na+ [extracellular] + serine [extracellular] => histidine [extracellular] + Na+ [cytosol] + serine [cytosol] | several | - | slc7a6 | 14770309, 14770310
HMR_5959 | histidine [extracellular] + methionine [cytosol] => histidine [cytosol] + methionine [extracellular] | several | - | slc7a9 and slc7a6 and slc3a1 | 14770309, 14770310
HMR_5850 | histidine [cytosol] + methionine [extracellular] + Na+ [extracellular] => histidine [extracellular] + methionine [cytosol] + Na+ [cytosol] | several | - | slc7a6 | 14770309, 14770310
HMR_5960 | histidine [extracellular] + tryptophan [cytosol] => histidine [cytosol] + tryptophan [extracellular] | several | - | slc7a9 and slc7a6 and slc3a1 | 14770309, 14770310
HMR_5855 | histidine [cytosol] + Na+ [extracellular] + tryptophan [extracellular] => histidine [extracellular] + Na+ [cytosol] + tryptophan [cytosol] | several | - | slc7a6 | 14770309, 14770310
HMR_5961 | histidine [extracellular] + phenylalanine [cytosol] => histidine [cytosol] + phenylalanine [extracellular] | several | - | slc7a9 and slc7a6 and slc3a1 | 14770309, 14770310
HMR_5860 | histidine [cytosol] + Na+ [extracellular] + phenylalanine [extracellular] => histidine [extracellular] + Na+ [cytosol] + phenylalanine [cytosol] | several | - | slc7a6 | 14770309, 14770310
HMR_5962 | histidine [extracellular] + tyrosine [cytosol] => histidine [cytosol] + tyrosine [extracellular] | several | - | slc7a9 and slc7a6 and slc3a1 | 14770309, 14770310
HMR_5865 | histidine [cytosol] + Na+ [extracellular] + tyrosine [extracellular] => histidine [extracellular] + Na+ [cytosol] + tyrosine [cytosol] | several | - | slc7a6 | 14770309, 14770310
HMR_5964 | histidine [extracellular] + leucine [cytosol] => histidine [cytosol] + leucine [extracellular] | several | - | slc7a9 and slc7a6 and slc3a1 | 14770309, 14770310
HMR_5875 | histidine [cytosol] + leucine [extracellular] + Na+ [extracellular] => histidine [extracellular] + leucine [cytosol] + Na+ [cytosol] | several | - | slc7a6 | 14770309, 14770310
HMR_5965 | histidine [extracellular] + proline [cytosol] => histidine [cytosol] + proline [extracellular] | several | - | slc7a9 and slc7a6 and slc3a1 | 14770309, 14770310
HMR_5880 | histidine [cytosol] + Na+ [extracellular] + proline [extracellular] => histidine [extracellular] + Na+ [cytosol] + proline [cytosol] | several | - | slc7a6 | 14770309, 14770310
HMR_5967 | histidine [extracellular] + valine [cytosol] => histidine [cytosol] + valine [extracellular] | several | - | slc7a9 and slc7a6 and slc3a1 | 14770309, 14770310
HMR_5890 | histidine [cytosol] + Na+ [extracellular] + valine [extracellular] => histidine [extracellular] + Na+ [cytosol] + valine [cytosol] | several | - | slc7a6 | 14770309, 14770310
HMR_5968 | histidine [extracellular] + threonine [cytosol] => histidine [cytosol] + threonine [extracellular] | several | - | slc7a9 and slc7a6 and slc3a1 | 14770309, 14770310
HMR_5895 | histidine [cytosol] + Na+ [extracellular] + threonine [extracellular] => histidine [extracellular] + Na+ [cytosol] + threonine [cytosol] | several | - | slc7a6 | 14770309, 14770310
HMR_5969 | histidine [extracellular] + homoserine [cytosol] => histidine [cytosol] + homoserine [extracellular] | several | - | slc7a9 and slc7a6 and slc3a1 | 14770309, 14770310
HMR_5905 | histidine [cytosol] + isoleucine [extracellular] + Na+ [extracellular] => histidine [extracellular] + isoleucine [cytosol] + Na+ [cytosol] | several | - | slc7a6 | 14770309, 14770310
HMR_5970 | histidine [extracellular] + isoleucine [cytosol] => histidine [cytosol] + isoleucine [extracellular] | several | - | slc7a9 and slc7a6 and slc3a1 | 14770309, 14770310
HMR_6313 | H+ [cytosol] + histidine [cytosol] + ornithine [mitochondria] => H+ [mitochondria] + histidine [mitochondria] + ornithine [cytosol] | several | - | LOC111667245 or slc25a15b or slc25a15a | 14598172
HMR_6314 | histidine [mitochondria] + ornithine [cytosol] + H+ [inner mitochondria] => H+ [mitochondria] + histidine [cytosol] + ornithine [mitochondria] | several | - | LOC111667245 or slc25a15b or slc25a15a | 14598172
HMR_5105 | H+ [cytosol] + ornithine [mitochondria] => H+ [mitochondria] + ornithine [cytosol] | several | - | LOC111667245 or slc25a15b or slc25a15a | 14598172, 8132483
HMR_5844 | Na+ [extracellular] + ornithine [cytosol] + serine [extracellular] => Na+ [cytosol] + ornithine [extracellular] + serine [cytosol] | several | - | slc7a6 | 14770309, 14770310
HMR_5094 | ornithine [extracellular] => ornithine [cytosol] | several | - | LOC111672112 or LOC111653145 or slc7a1a or slc38a4 or slc7a2 | 14770310, 11004451, 15465786, 16082501, 17466261, 7718542, 10049700, 10072483, 10391915, 10574970, 11311135, 11389679, 11557028, 11564694, 11742812, 11827462, 12117417, 12824232, 14574404, 7690540, 9751058, 9759917, 12883891, 16288981, 1904693, 4424190, 6432599, 9868191
HMR_5849 | methionine [extracellular] + Na+ [extracellular] + ornithine [cytosol] => methionine [cytosol] + Na+ [cytosol] + ornithine [extracellular] | several | - | slc7a6 | 14770309, 14770310
HMR_5519 | methionine [cytosol] + valine [extracellular] <=> methionine [extracellular] + valine [cytosol] | several | - | slc7a5 | 14770309, 14770310
HMR_5520 | methionine [cytosol] + threonine [extracellular] <=> methionine [extracellular] + threonine [cytosol] | several | - | slc7a5 | 14770309, 14770310
HMR_5522 | isoleucine [cytosol] + methionine [extracellular] <=> isoleucine [extracellular] + methionine [cytosol] | several | - | slc7a5 | 14770309, 14770310
HMR_5092 | isoleucine [cytosol] <=> isoleucine [extracellular] | several | - | ((slc7a8b or slc7a8a) and (LOC111649012 or slc3a2a)) or slc43a1a or slc7a7 or LOC111672112 or LOC111653145 or ENSSLDG00000010038 or slc7a5 or slc7a1a or slc43a2b or slc43a1b or slc7a2 or slc36a1 or LOC111671280 | 12930836, 16288981, 911815, 10049700, 10574970, 11389679, 11557028, 11564694, 12824232, 14574404
HMR_5316 | isoleucine [extracellular] + Na+ [extracellular] => isoleucine [cytosol] + Na+ [cytosol] | several | - | LOC111673348 or LOC111673330 or ENSSLDG00000008049 or slc6a15 | 12930836, 17322374
HMR_5511 | isoleucine [cytosol] + serine [extracellular] <=> isoleucine [extracellular] + serine [cytosol] | several | - | slc7a5 | 14770309, 14770310
HMR_5532 | isoleucine [cytosol] + tryptophan [extracellular] <=> isoleucine [extracellular] + tryptophan [cytosol] | several | - | LOC111659723 or ENSSLDG00000002888 or ENSSLDG00000008352 or slc7a5 or LOC111665601 | 14770309, 14770310
HMR_5541 | isoleucine [cytosol] + phenylalanine [extracellular] <=> isoleucine [extracellular] + phenylalanine [cytosol] | several | - | LOC111659723 or ENSSLDG00000002888 or ENSSLDG00000008352 or slc7a5 or LOC111665601 | 14770309, 14770310